EMBL GEMs Rhizobium tropici CIAT 899: Methylglyoxal Metabolism
Organism: Rhizobium tropici CIAT 899
4 reactions and 11 genes.
The model file names no subsystems; reactions are grouped by the subsystem or pathway that their identifiers have in BiGG, VMH, KEGG or MetaCyc, so a group may be only a fragment of its pathway.

1. Methylglyoxal synthase, EC 4.2.3.3
   Dihydroxyacetone phosphate -> Methylglyoxal + Phosphate  (cytosol)
   Genes: WP_015338371.1 or WP_015339254.1 (can also be spontaneous)

2. Aldose reductase (methylglyoxal), EC 1.1.1.-
   H+ + Methylglyoxal + NADPH -> Acetol + NADP+  (cytosol)
   Genes: WP_015340091.1 or WP_015340281.1 or WP_015341492.1 or WP_015343504.1 or WP_015343911.1

3. Lactoylglutathione lyase, EC 4.4.1.5
   Reduced glutathione + Methylglyoxal -> (R)-S-Lactoylglutathione  (cytosol)
   Genes: WP_015339720.1 or WP_015342148.1

4. Hydroxyacylglutathione hydrolase, EC 3.1.2.6
   H2O + (R)-S-Lactoylglutathione -> Reduced glutathione + H+ + D-Lactate  (cytosol)
   Genes: WP_004130059.1 or WP_015340593.1

Genes: WP_015340091.1, WP_015340281.1, WP_015341492.1, WP_015343504.1, WP_015343911.1, WP_004130059.1, WP_015340593.1, WP_015339720.1, WP_015342148.1, WP_015338371.1, WP_015339254.1